Cell cycle - Cuculus canorus (common cuckoo)
KEGG pathway cuca04110
Organism: Cuculus canorus (common cuckoo) (Eukaryotes > Animals > Birds > other Neoaves)
Genes are placed on KEGG's reference pathway by orthology. The organism may not use every step.
Only part of this genome's gene assignments is listed here.
Class: Cellular Processes > Cell growth and death

Interactions and regulation (reference wiring, genes placed by orthology)
  Key: -> activation, -| inhibition, => induced expression, =| repressed expression, --- binding, -+- dissociation, ..> indirect effect, -/- lost interaction, ... state change.
  GSK3B -| CCND1/CCND2/CCND3 (phosphorylation)
  the complex of RBL1 + E2F5/E2F4 + TFDP1/TFDP2 =| MYC
  MYC -| ZBTB17
  the complex of SMAD4/128850261 [SMAD4] + SMAD2/SMAD3/128850255 [SMAD2] =| MYC
  the complex of SMAD4/128850261 [SMAD4] + SMAD2/SMAD3/128850255 [SMAD2] => CDKN1A/104066609 [CDKN1A]
  CDKN1A/104066609 [CDKN1A] -| the complex of CDK6 + CCND1/CCND2/CCND3; the complex of CDK2 + CCNE1/CCNE2; the complex of CDK2 + CCNA1
  the complex of CDK6 + CCND1/CCND2/CCND3 -| RBL1/RBL2; RB1 (phosphorylation)
  RBL1/RBL2 -+- the complex of TFDP1/TFDP2 + E2F5/E2F4
  RB1 -+- the complex of TFDP1/TFDP2 + E2F1/E2F2/E2F3
  the complex of TFDP1/TFDP2 + E2F1/E2F2/E2F3 => CCNE1/CCNE2
  the complex of CDK2 + CCNE1/CCNE2 -| CDKN1B/CDKN1C; RB1 (phosphorylation)
  CDKN1B/CDKN1C --- the complex of CDK6 + CCND1/CCND2/CCND3
  CDKN1B/CDKN1C -| the complex of CDK2 + CCNA1
  the complex of CDK2 + CCNA1 -| CDC6; RB1; E2F1/E2F2/E2F3; FZR1 (phosphorylation)
  TGFB2/TGFB3 -> SMAD2/SMAD3/128850255 [SMAD2] (indirect effect)
  the complex of SKP1/CUL1/RBX1 + SKP2 -| CDKN1B/CDKN1C; CDKN1A/104066609 [CDKN1A] (ubiquitination)
  MDM2 -| RB1
  ATM/ATR -> CHEK1/CHEK2 (phosphorylation)
  CHEK1/CHEK2 -| CDC25A (phosphorylation)
  CDC25A -> CDK6; CDK2; CDK1 (dephosphorylation)
  TTK -> MAD1L1 (phosphorylation)
  MAD1L1 -> MAD2L1/MAD2L2
  CDKN2C -| the complex of CDK6 + CCND1/CCND2/CCND3
  GADD45G/GADD45B/GADD45A -> PCNA
  GADD45G/GADD45B/GADD45A -| CCNB2/CCNB3
  PCNA -| the complex of CDK6 + CCND1/CCND2/CCND3
  SFN -| CCNB2/CCNB3
  BUB1 --- BUB3
  the complex of BUB1B + MAD2L1/MAD2L2 + BUB3 -| ANAPC1 group (ANAPC1, ANAPC2, CDC27, ANAPC4, ANAPC5, CDC16, ANAPC7, CDC23, ANAPC10, ANAPC11, CDC26, ANAPC13, ANAPC15, ANAPC16)
  the complex of CDC20 + ANAPC1 group -| PTTG1 (ubiquitination)
  the complex of CDC20 + ANAPC1 group -> the complex of FZR1 + ANAPC1 group (indirect effect)
  PTTG1 -| ESPL1
  ESPL1 -| the complex of SMC3 + STAG1/STAG2/104063739 [STAG1_2] + RAD21 + SMC1B
  the complex of FZR1 + ANAPC1 group -| PLK1 (ubiquitination)
  the complex of CDK7 + CCNH -> CDK1; CDK2 (phosphorylation)
  the complex of CDK1 + CCNA1 phosphorylates RB1
  the complex of CDK1 + CCNB2/CCNB3 -> PLK1 (phosphorylation)
  the complex of SKP1/CUL1/RBX1 + SKP2 -| the complex of CDK2 + CCNE1/CCNE2 (ubiquitination)
  ABL1 --- RB1
  HDAC1/HDAC2 --- RB1
  WEE2/WEE1 -| CDK1 (phosphorylation)
  CDKN1A/104066609 [CDKN1A] -| FBXO5 (indirect effect)
  the complex of FBXO5 + ANAPC1 group -| FZR1
  CDC14B/CDC14A -> the complex of FZR1 + ANAPC1 group (dephosphorylation)

Genes
  CDK1 (104054402): cyclin-dependent kinase 1 isoform X1 [K02087; EC 2.7.11.22, 2.7.11.23]
  CDK6 (104057502): cyclin-dependent kinase 6 [K02091; EC 2.7.11.22]
  BUB1 (104059331): mitotic checkpoint serine/threonine-protein kinase BUB1 isoform X1 [K02178; EC 2.7.11.1]
  BUB3 (104058551): cell cycle arrest protein BUB3 [K02180]
  CDK7 (104064008): cyclin-dependent kinase 7 [K02202; EC 2.7.11.22, 2.7.11.23]
  CDK2 (104065737): cyclin-dependent kinase 2 [K02206; EC 2.7.11.22]
  MCM5 (104065847): DNA replication licensing factor MCM5 [K02209; EC 5.6.2.3]
  MCM7 (128849978): DNA replication licensing factor MCM7 [K02210; EC 5.6.2.3]
  MCM4 (104059982): DNA replication licensing factor MCM4 [K02212; EC 5.6.2.3]
  CDC6 (104067836): cell division control protein 6 [K02213]
  CDC7 (104055412): cell division cycle 7-related protein kinase isoform X1 [K02214; EC 2.7.11.1]
  CHEK1 (104066084): serine/threonine-protein kinase Chk1 [K02216; EC 2.7.11.1]
  ESPL1 (104055654): separin isoform X1 [K02365; EC 3.4.22.49]
  MAD2L1 (104065740): mitotic spindle assembly checkpoint protein MAD2 [K02537]
  MCM2 (104068373): DNA replication licensing factor MCM2 [K02540; EC 5.6.2.3]
  MCM3 (104065695): DNA replication licensing factor MCM3 [K02541; EC 5.6.2.3]
  MCM6 (104065210): DNA replication licensing factor MCM6 [K02542; EC 5.6.2.3]
  ORC1 (104060145): origin recognition complex subunit 1 [K02603]
  ORC2 (104058323): origin recognition complex subunit 2 [K02604]
  ORC3 (104062699): origin recognition complex subunit 3 [K02605]
  ORC4 (104057606): origin recognition complex subunit 4 [K02606]
  ORC5 (104061752): origin recognition complex subunit 5 [K02607]
  ORC6 (104055825): origin recognition complex subunit 6 [K02608]
  GSK3B (104055817): LOW QUALITY PROTEIN: glycogen synthase kinase-3 beta [K03083; EC 2.7.11.26]
  SKP1 (104060678): S-phase kinase-associated protein 1 [K03094]
  CUL1 (104065930): cullin 1 [K03347]
  ANAPC1 (104059309): anaphase-promoting complex subunit 1 [K03348]
  ANAPC2 (104059953): anaphase-promoting complex subunit 2 [K03349]
  CDC27 (104057960): anaphase-promoting complex subunit 3 [K03350]
  ANAPC4 (104063290): anaphase-promoting complex subunit 4 [K03351]
  ANAPC5 (104058852): anaphase-promoting complex subunit 5 [K03352]
  CDC16 (104056624): anaphase-promoting complex subunit 6 [K03353]
  ANAPC7 (104062586): anaphase-promoting complex subunit 7 [K03354]
  CDC23 (104060779): anaphase-promoting complex subunit 8 [K03355]
  ANAPC10 (104067512): anaphase-promoting complex subunit 10 [K03357]
  ANAPC11 (104057622): anaphase-promoting complex subunit 11 [K03358]
  CDC26 (128854101): anaphase-promoting complex subunit 12 [K03359]
  CDC20 (104057537): cell division cycle protein 20 homolog isoform X1 [K03363]
  FZR1 (104062074): cell division cycle 20-like protein 1, cofactor of APC complex [K03364]
  PPP2R1A (104054249): serine/threonine-protein phosphatase 2A regulatory subunit A [K03456]
  RBX1 (104055502): E3 ubiquitin-protein ligase RBX1 [K03868; EC 2.3.2.32]
  SKP2 (104063836): F-box and leucine-rich repeat protein 1 (S-phase kinase-associated protein 2) [K03875]
  MYC (104058510): myc proto-oncogene protein [K04377]
  PPP2CA (104060688): serine/threonine-protein phosphatase 2A catalytic subunit alpha isoform [K04382; EC 3.1.3.16]
  PPP2CB (104063873): serine/threonine-protein phosphatase 2A catalytic subunit beta isoform [K04382; EC 3.1.3.16]
  GADD45G (104064077): growth arrest and DNA-damage-inducible protein [K04402]
  GADD45B (104065800): growth arrest and DNA-damage-inducible protein [K04402]
  GADD45A (128852891): growth arrest and DNA-damage-inducible protein [K04402]
  EP300 (104055501): histone acetyltransferase p300 isoform X1 [K04498; EC 2.3.1.48]
  CREBBP (104068132): CREB-binding protein isoform X1 [K04498; EC 2.3.1.48]
  SMAD2 (104063566): mothers against decapentaplegic homolog 2 isoform X1 [K04500]
  128850255: mothers against decapentaplegic homolog 2 [K04500]
  SMAD4 (104061405): mothers against decapentaplegic homolog 4 [K04501]
  128850261: mothers against decapentaplegic homolog 4 [K04501]
  CCND1 (104062258): G1/S-specific cyclin-D1 [K04503]
  RBL1 (104063204): retinoblastoma-like protein 1 isoform X1 [K04681]
  E2F5 (104058463): transcription factor E2F5 isoform X1 [K04682]
  E2F4 (104068366): transcription factor E2F4 [K04682]
  TFDP1 (104056621): transcription factor Dp-1 isoform X1 [K04683]
  ATM (104055336): LOW QUALITY PROTEIN: serine-protein kinase ATM [K04728; EC 2.7.11.1]
  PCNA (104065394): proliferating cell nuclear antigen [K04802]
  HDAC1 (104060093): histone deacetylase 1 [K06067; EC 3.5.1.98]
  HDAC2 (104068995): histone deacetylase 2 [K06067; EC 3.5.1.98]
  RB1 (104066185): retinoblastoma-associated protein isoform X1 [K06618]
  ABL1 (104066807): tyrosine-protein kinase ABL1 isoform X1 [K06619; EC 2.7.10.2]
  E2F3 (104062169): transcription factor E2F3 isoform X1 [K06620]
  CDKN2C (104060153): cyclin-dependent kinase inhibitor 2C [K06622]
  CDKN1B (104066610): cyclin-dependent kinase inhibitor 1B [K06624]
  CDKN1A (104062281): cyclin-dependent kinase inhibitor 1A [K06625]
  104066609: cyclin-dependent kinase inhibitor 1A [K06625]
  CCNE1 (104055689): G1/S-specific cyclin-E1 [K06626]
  CCNE2 (104056738): G1/S-specific cyclin-E1 [K06626]
  CCNA1 (104066161): cyclin-A [K06627]
  CDC45 (104054688): cell division control protein 45 [K06628]
  DBF4 (104057675): protein DBF4 [K06629]
  DBF4B (128854614): protein DBF4 [K06629]
  YWHAE (104058634): 14-3-3 protein epsilon [K06630]
  PLK1 (104065063): serine/threonine-protein kinase PLK1 [K06631; EC 2.7.11.21]
  WEE2 (104058971): wee1-like protein kinase 2 [K06632; EC 2.7.11.1]
  WEE1 (104068867): wee1-like protein kinase [K06632; EC 2.7.11.1]
  CCNH (104061056): cyclin-H [K06634]
  PTTG1 (104062923): securin [K06635]
  SMC1B (104062830): structural maintenance of chromosome 1 [K06636]
  BUB1B (104064494): mitotic checkpoint serine/threonine-protein kinase BUB1 beta [K06637; EC 2.7.11.1]
  CDC14B (104059928): dual specificity protein phosphatase CDC14B isoform X5 [K06639; EC 3.1.3.16, 3.1.3.48]
  CDC14A (104061588): dual specificity protein phosphatase CDC14A isoform X1 [K06639; EC 3.1.3.16, 3.1.3.48]
  ATR (104063692): serine/threonine-protein kinase ATR [K06640; EC 2.7.11.1]
  CHEK2 (104068451): serine/threonine-protein kinase Chk2 [K06641; EC 2.7.11.1]
  PRKDC (104059972): DNA-dependent protein kinase catalytic subunit isoform X1 [K06642; EC 2.7.11.1]
  MDM2 (104061323): E3 ubiquitin-protein ligase Mdm2 isoform X1 [K06643; EC 2.3.2.27]
  SFN (104056308): stratifin [K06644]
  CDC25A (104061607): M-phase inducer phosphatase 1 [K06645; EC 3.1.3.48]
  SMC3 (104065677): structural maintenance of chromosome 3 (chondroitin sulfate proteoglycan 6) [K06669]
  RAD21 (104068508): cohesin complex subunit SCC1 [K06670]
  104063739: cohesin complex subunit SA-1/2 [K06671]
  STAG1 (104066365): cohesin complex subunit SA-1/2 [K06671]
  STAG2 (104068497): cohesin complex subunit SA-1/2 [K06671]
  NIPBL (104060231): cohesin loading factor subunit SCC2 [K06672]
  128850260: cohesin loading factor subunit SCC2 [K06672]
  MAD1L1 (104065997): mitotic spindle assembly checkpoint protein MAD1 [K06679]
  TTK (104062674): dual specificity protein kinase TTK [K08866; EC 2.7.12.1]
  E2F2 (104063147): transcription factor E2F2 isoform X2 [K09389]
  TFDP2 (104063689): transcription factor Dp-2 isoform X1 [K09392]
  CDKN1C (128852285): cyclin-dependent kinase inhibitor 1C [K09993]
  CCND2 (104066622): G1/S-specific cyclin-D2 [K10151]
  CCND3 (104067105): G1/S-specific cyclin-D3 [K10152]
  FBXO5 (104067595): F-box protein 5 [K10292]
  ZBTB17 (104055145): zinc finger and BTB domain-containing protein 17 [K10500]
  CDT1 (104061300): chromatin licensing and DNA replication factor 1 [K10727]
  ATRX (104058218): transcriptional regulator ATRX isoform X1 [K10779]
  MAU2 (104065819): MAternally affected uncoordination [K11266]
  PDS5B (104064178): sister chromatid cohesion protein PDS5 [K11267]
  PDS5A (104064258): sister chromatid cohesion protein PDS5 [K11267]
  ESCO1 (104061316): N-acetyltransferase [K11268; EC 2.3.1.-]
  ESCO2 (104061811): N-acetyltransferase [K11268; EC 2.3.1.-]
  DDX11 (104056355): ATP-dependent DNA helicase DDX11 isoform X1 [K11273; EC 5.6.2.7]
  HDAC8 (104058195): histone deacetylase 8 isoform X1 [K11405; EC 3.5.1.98]
  128849974: aurora kinase C-like [K11479; EC 2.7.11.1]
  KNL1 (104055691): protein CASC5 [K11542]
  NDC80 (104065483): kinetochore protein NDC80 [K11547]
  SGO1 (104067578): shugoshin-like 1 [K11580]
  PPP2R5C (104057737): serine/threonine-protein phosphatase 2A regulatory subunit B' [K11584]
  PPP2R5A (104058028): serine/threonine-protein phosphatase 2A regulatory subunit B' [K11584]
  PPP2R5D (104060694): serine/threonine-protein phosphatase 2A regulatory subunit B' [K11584]
  PPP2R5E (104062336): serine/threonine-protein phosphatase 2A regulatory subunit B' [K11584]
  ANAPC13 (104067427): anaphase-promoting complex subunit 13 [K12456]
  TGFB2 (104064807): transforming growth factor beta-2 proprotein [K13376]
  TGFB3 (104055683): transforming growth factor beta-3 proprotein [K13377]
  MAD2L2 (104060554): mitotic spindle assembly checkpoint protein MAD2B [K13728]
  YWHAZ (104056720): 14-3-3 protein beta/theta/zeta [K16197]
  YWHAB (104065135): 14-3-3 protein beta/theta/zeta [K16197]
  YWHAQ (104066456): 14-3-3 protein beta/theta/zeta [K16197]
  YWHAG (104058617): 14-3-3 protein gamma/eta [K16198]
  YWHAH (128853876): 14-3-3 protein gamma/eta [K16198]
  RBL2 (104057286): retinoblastoma-like protein 2 isoform X1 [K16332]
  E2F1 (104063255): transcription factor E2F1 [K17454]
  CCNB2 (104054368): G2/mitotic-specific cyclin-B2 [K21770]
  CCNB3 (104060520): G2/mitotic-specific cyclin-B3 [K21771]
  TRIP13 (104055752): pachytene checkpoint protein 2 [K22399]
  SMAD3 (104065164): mothers against decapentaplegic homolog 3 isoform X1 [K23605]
  WAPL (104067602): wings apart-like protein [K25163]
  ANAPC15 (104060257): anaphase-promoting complex subunit 15 [K25228]
  ANAPC16 (104064295): anaphase-promoting complex subunit 16 [K25229]
  MTBP (104066203): Mdm2-binding protein [K26116]
  TICRR (104059702): Treslin [K26117]
